Organism: Brassica rapa FPsc
Source: Brapa_fpscCyc enzyme list, placed on PMN pathways by enzyme name (computationally predicted pathway/genome database)

Reaction steps:
1. 2 geranylgeranyl diphosphate => prephytoene diphosphate + diphosphate (EC 2.5.1.32)
   no enzyme is linked to this step in the database
2. prephytoene diphosphate => 15-cis-phytoene + diphosphate (EC 2.5.1.32)
   no enzyme is linked to this step in the database
3. 15-cis-phytoene + a plastoquinone => 15,9'-di-cis-phytofluene + a plastoquinol
   enzyme: 15-cis phytoene desaturase, encoded by Brara.D00662, Brara.H01869, Brara.E03080
4. 15,9'-di-cis-phytofluene + a plastoquinone => 9,15,9'-tri-cis-ζ-carotene + a plastoquinol
   enzyme: 15-cis phytoene desaturase, encoded by Brara.D00662, Brara.H01869, Brara.E03080
5. 9,15,9'-tri-cis-ζ-carotene <=> 9,9'-di-cis-ζ-carotene (EC 5.2.1.12; spontaneous)
   enzyme: zeta-carotene isomerase, encoded by Brara.F00724
6. 9,9'-di-cis-ζ-carotene + an electron-transfer quinone => 7,9,9'-cis-neurosporene + an electron-transfer quinol
   enzyme: zeta-carotene desaturase, encoded by Brara.E03417
7. 7,9,9'-cis-neurosporene + an electron-transfer quinone => prolycopene + an electron-transfer quinol
   no enzyme is linked to this step in the database
8. prolycopene => all-trans-lycopene (EC 5.2.1.13)
   enzyme: prolycopene isomerase, encoded by Brara.I05391, Brara.I01626

Genes (7): Brara.D00662, Brara.H01869, Brara.E03080, Brara.F00724, Brara.E03417, Brara.I05391, Brara.I01626

Pathway name: trans-lycopene biosynthesis II (oxygenic phototrophs and green sulfur bacteria)

Identifier: PWY-6475
Pathway class: Lycopene Biosynthesis
Part of: superpathway of carotenoid biosynthesis in plants
Linked pathways: geranylgeranyl diphosphate -> geranylgeranyl diphosphate biosynthesis
Evidence in the reference record: computational

Summary (from the reference record of this pathway):
General Background all-trans-lycopene is a bright red carotenoid pigment and phytochemical found in many photosynthetic organisms. Its name is derived from the name of the tomato plant, Solanum lycopersicum, in which it is found in large amounts. all-trans-lycopene is an important intermediate in the biosynthesis of many carotenoids, which are responsible for pigmentation, photosynthesis, and photo-protection in plants, algae, and other photosynthetic organisms. About This Pathway The first committed step of carotenoid biosynthesis is that of the formation of 15-cis-phytoene from all-trans-geranyl-geranyl diphosphate. This conversion is in fact a two-step reaction catalyzed by the enzyme phytoene synthase. Bacteria and plants differ in their conversion of 15-cis-phytoene to all-trans-lycopene. This pathway describes the pathway found in plant and cyanobacteria, while the bacterial pathway is described in trans-lycopene biosynthesis I (bacteria). The first committed step of carotenoid biosynthesis is that of the formation of 15-cis-phytoene from all-trans-geranyl-geranyl diphosphate. This conversion is in fact a two-step reaction catalyzed by the enzyme phytoene synthase. In plants 15-cis-phytoene then undergoes a series of four desaturation reactions leading to the formation of all-trans-lycopene via 9,15,9'-tri-cis-ζ-carotene, 9,9'-di-cis-ζ-carotene and prolycopene. To catalyze this transofrmation, plants and cyanobacteria require two phylogenetically related desaturases and two isomerases, encoded by PDS, Z-ISO, ZDS and CRTISO. The first desaturase, phytoene desaturase (PDS), removes two hydrogens and introduces trans double bonds at 11 and 11', along with a cis bond at the 9 and 9' double bond positions, producing 9,15,9'-tri-cis-ζ-carotene which is isomerized at the 15-cis double bond to 9,9'-di-cis-ζ-carotene by ζ-carotene isomerase (Z-ISO). The downstream steps in the pathway are still under investigation. In one proposed route for all-trans-lycopene formation, the second desaturase, ζ-carotene desaturase (ZDS), removes two hydrogens and introduces cis double bonds at the 7 and 7' positions, leading to formation of conjugated cis double bonds at 7,9 and 7', 9'. Finally, the second isomerase, carotene isomerase (CRTISO), isomerizes the cis double bonds at 7,9 and 7', 9', producing all-trans-lycopene [PMID 18948076, 20335404]. The accumulation of prolycopene in tangerine tomato mutants [PMID 15557094], as well as the biochemical activities tested for CRTISO and ZDS support the existence of this branch of the pathway [PMID 18948076, 15557094]. However, in vitro enzymatic assays reveal that carotene isomerase (CRTISO) can also act directly on 7,9,9'-cis-neurosporene indicating that an isomerization of this intermediate might precede the second desaturation. If this is the case, then the following reaction from 9'-cis-neurosporene to 7',9'-cis-lycopene would be expected to be catalyzed by a ZDS enzyme. The final proposed step in this pathway has not been experimentally verified but researchers hypothesize that CRTISO would catalyze this alternate reaction that leads to the production of all-trans-lycopene [PMID 15557094]. Additional assays revealed that plants use oxidized plastoquinones as electron acceptors in the desaturation sequence. Further research will be required to determine whether different plant species use one or more of these alternative routes for producing all-trans-lycopene in vivo.
